S-adenosyl-L-methionine biosynthesis in Vibrio galatheae

Class: Amino-acid biosynthesis. Proteins placed by automatic annotation (unreviewed entries).

Sub-pathway: S-adenosyl-L-methionine from L-methionine
Step 1 of 1: methionine adenosyltransferase (EC 2.5.1.6). Genes: metK (TW81_18525, A0A0F4NF17)
  L-methionine + ATP + H2O = S-adenosyl-L-methionine + phosphate + diphosphate [RHEA:21080]
